Cysteine Metabolism in Rhodococcus triatomae DSM 44892
Subsystem of EMBL GEMs Rhodococcus triatomae DSM 44892, a genome-scale metabolic model of Rhodococcus triatomae DSM 44892. It holds 9 reactions and 14 genes.
The model file names no subsystems; reactions are grouped by the subsystem or pathway that their identifiers have in BiGG, VMH, KEGG or MetaCyc, so a group may be only a fragment of its pathway.

1. Alanyl aminopeptidase (cys-gly), EC 3.4.13.18
   Cys-Gly + H2O → L-Cysteine + Glycine  (cytosol)
   Genes: WP_072737697.1 or WP_072739279.1

2. Cysteine synthase  Thiosulfate, EC 2.5.1.47, 2.5.1.49, 4.2.99.8
   O-Acetyl-L-serine + Reduced thioredoxin + Thiosulfate ⇌ Acetate + L-Cysteine + H+ + Sulfite + Oxidized thioredoxin  (cytosol)

3. Sulfite reductase  NADPH2, EC 1.8.1.2
   5 H+ + 3 Nicotinamide adenine dinucleotide phosphate - reduced + Sulfite → 3 H2O + Hydrogen sulfide + 3 Nicotinamide adenine dinucleotide phosphate  (cytosol)
   Genes: WP_072738200.1

4. Cysteine synthase, EC 2.5.1.65
   O-Acetyl-L-serine + Hydrogen sulfide → Acetate + L-Cysteine + H+  (cytosol)
   Genes: WP_072737106.1 or WP_072738416.1 or WP_072739197.1

5. Sulfate adenyltransferase, EC 2.7.7.4
   ATP + GTP + H2O + Sulfate → Adenosine 5'-phosphosulfate + GDP + Phosphate + Diphosphate  (cytosol)
   Genes: WP_072738341.1 or (WP_072736916.1 and WP_072736917.1)

6. Adenylyl-sulfate kinase, EC 2.7.1.25
   Adenosine 5'-phosphosulfate + ATP → ADP + H+ + 3'-Phosphoadenylyl sulfate  (cytosol)
   Genes: WP_072736916.1 and WP_072736917.1

7. Phosphoadenylyl-sulfate reductase (thioredoxin), EC 1.8.4.8
   3'-Phosphoadenylyl sulfate + Reduced thioredoxin → 2 H+ + Adenosine 3',5'-bisphosphate + Sulfite + Oxidized thioredoxin  (cytosol)
   Genes: WP_072737627.1 or WP_072739695.1 or WP_072739963.1

8. 3',5'-bisphosphate nucleotidase, EC 3.1.3.7
   H2O + Adenosine 3',5'-bisphosphate → AMP + Phosphate  (cytosol)
   Genes: WP_072736918.1

9. Serine O-acetyltransferase, EC 2.3.1.30
   Acetyl-CoA + L-Serine ⇌ O-Acetyl-L-serine + Coenzyme A  (cytosol)
   Genes: WP_072737266.1

Genes: WP_072736916.1, WP_072736917.1, WP_072737697.1, WP_072739279.1, WP_072736918.1, WP_072737106.1, WP_072738416.1, WP_072739197.1, WP_072737627.1, WP_072739695.1, WP_072739963.1, WP_072738341.1, WP_072737266.1, WP_072738200.1